L-arginine biosynthesis in Oryctolagus cuniculus

Class: Amino-acid biosynthesis. Proteins placed by automatic annotation (unreviewed entries).

Sub-pathway: L-arginine from L-ornithine and carbamoyl phosphate
Step 3 of 3: argininosuccinate lyase (EC 4.3.2.1). Genes: ENSOCUG00000009253.4 (G1SWV6)
  2-(N(omega)-L-arginino)succinate = fumarate + L-arginine [RHEA:24020]

Not placed at a step:
Other members. Genes: ENSOCUG00000035124.1 (A0A5F9C1Z3), ENSOCUG00000033876.1 (A0A5F9D9E9)
